N-acetylneuraminate degradation in Anaerocolumna cellulosilytica

Class: Amino-sugar metabolism. Proteins placed by automatic annotation (unreviewed entries).

Sub-pathway: D-fructose 6-phosphate from N-acetylneuraminate
Step 3 of 5: N-acylglucosamine-6-phosphate 2-epimerase (EC 5.1.3.9). Genes: nanE (acsn021_23370, A0A6S6R6Y5)
  an N-acyl-D-glucosamine 6-phosphate = an N-acyl-D-mannosamine 6-phosphate [RHEA:23932]
Step 5 of 5: glucosamine-6-phosphate deaminase (EC 3.5.99.6). Genes: nagB (acsn021_23380, A0A6S6R0D2)
  alpha-D-glucosamine 6-phosphate + H2O = beta-D-fructose 6-phosphate + NH4(+) [RHEA:12172]
